# stress > abiotic > light;secondary metabolism > isoprenoids > carotenoids > lycopene beta cyclase;secondary metabolism > isoprenoids > carotenoids

Organism: Chlamydomonas reinhardtii
Source: MapMan bin assignment (MapMan 3, JGI v5.5)

stress > abiotic > light;secondary metabolism > isoprenoids > carotenoids > lycopene beta cyclase;secondary metabolism > isoprenoids > carotenoids > lycopene epsilon cyclase (1):
CHLRE_06g267600v5

Parent bin: stress > abiotic > light;secondary metabolism > isoprenoids > carotenoids > lycopene beta cyclase;secondary metabolism > isoprenoids
Child terms with annotated genes: stress > abiotic > light;secondary metabolism > isoprenoids > carotenoids > lycopene beta cyclase;secondary metabolism > isoprenoids > carotenoids > lycopene epsilon cyclase (1)
